L-phenylalanine biosynthesis in Rhizopus microsporus ATCC 52813

Class: Amino-acid biosynthesis. Proteins placed by automatic annotation (unreviewed entries).

Sub-pathway: phenylpyruvate from prephenate
Step 1 of 1: prephenate dehydratase (EC 4.2.1.51); chorismate mutase (EC 5.4.99.5). Genes: RHIMIDRAFT_241199 (A0A2G4SJP3)
  prephenate + H(+) = 3-phenylpyruvate + CO2 + H2O [RHEA:21648]
  chorismate = prephenate [RHEA:13897]
